Organism: Paenibacillus curdlanolyticus YK9. Proteins placed by automatic annotation (unreviewed entries).

Sub-pathway: XMP from IMP
Step 1 of 1: IMP dehydrogenase (EC 1.1.1.205). Genes: guaB (PaecuDRAFT_2098, E0I8W7)
  IMP + NAD(+) + H2O = XMP + NADH + H(+) [RHEA:11708]

Pathway: XMP biosynthesis via de novo pathway (purine metabolism) in Paenibacillus curdlanolyticus YK9.
